Organism: Asparagus officinalis
Source: MapMan bin assignment (PLAZA 5.0)

Glutamate family (42):
evm.TU.AsparagusV1_07.3475.V1.1, evm.TU.AsparagusV1_07.1971.V1.1, evm.TU.AsparagusV1_02.1722.V1.1, evm.TU.AsparagusV1_07.2134.V1.1, evm.TU.AsparagusV1_09.1581.V1.1, evm.TU.AsparagusV1_03.1137.V1.1, evm.TU.AsparagusV1_07.128.V1.1, evm.TU.AsparagusV1_04.1675.V1.1, evm.TU.AsparagusV1_08.3363.V1.1, evm.TU.AsparagusV1_05.2533.V1.1, evm.TU.AsparagusV1_08.3076.V1.1, evm.TU.AsparagusV1_08.3529.V1.1, evm.TU.AsparagusV1_06.286.V1.1, evm.TU.AsparagusV1_01.2692.V1.1, evm.TU.AsparagusV1_07.1588.V1.1, evm.TU.AsparagusV1_01.3522.V1.1, evm.TU.AsparagusV1_07.3051.V1.1, evm.TU.AsparagusV1_01.749.V1.1, evm.TU.AsparagusV1_08.3634.V1.1, evm.TU.AsparagusV1_02.91.V1.1, evm.TU.AsparagusV1_04.1682.V1.1, evm.TU.AsparagusV1_04.3122.V1.1, evm.TU.AsparagusV1_03.1266.V1.1, evm.TU.AsparagusV1_07.263.V1.1, evm.TU.AsparagusV1_06.489.V1.1,
evm.TU.AsparagusV1_06.1885.V1.1, evm.TU.AsparagusV1_08.2803.V1.1, evm.TU.AsparagusV1_03.2106.V1.1, evm.TU.AsparagusV1_02.586.V1.1, evm.TU.AsparagusV1_07.262.V1.1, evm.TU.AsparagusV1_02.45.V1.1, evm.TU.AsparagusV1_03.1944.V1.1, evm.TU.AsparagusV1_07.689.V1.1, evm.TU.AsparagusV1_04.1943.V1.1, evm.TU.AsparagusV1_08.2728.V1.1, evm.TU.AsparagusV1_01.2712.V1.1, evm.TU.AsparagusV1_07.1916.V1.1, evm.TU.AsparagusV1_01.975.V1.1, evm.TU.AsparagusV1_05.514.V1.1, evm.TU.AsparagusV1_05.284.V1.1, evm.TU.AsparagusV1_06.573.V1.1, evm.TU.AsparagusV1_01.3250.V1.1

Aspartate family (58):
evm.TU.AsparagusV1_01.1028.V1.1, evm.TU.AsparagusV1_01.2293.V1.1, evm.TU.AsparagusV1_01.3202.V1.1, evm.TU.AsparagusV1_01.3298.V1.1, evm.TU.AsparagusV1_01.3502.V1.1, evm.TU.AsparagusV1_02.1172.V1.1, evm.TU.AsparagusV1_02.1180.V1.1, evm.TU.AsparagusV1_02.1330.V1.1, evm.TU.AsparagusV1_02.2223.V1.1, evm.TU.AsparagusV1_02.278.V1.1, evm.TU.AsparagusV1_02.460.V1.1, evm.TU.AsparagusV1_03.1550.V1.1, evm.TU.AsparagusV1_03.1586.V1.1, evm.TU.AsparagusV1_03.1752.V1.1, evm.TU.AsparagusV1_03.2408.V1.1, evm.TU.AsparagusV1_03.2917.V1.1, evm.TU.AsparagusV1_03.467.V1.1, evm.TU.AsparagusV1_03.526.V1.1, evm.TU.AsparagusV1_04.2239.V1.1, evm.TU.AsparagusV1_04.2587.V1.1, evm.TU.AsparagusV1_04.2689.V1.1, evm.TU.AsparagusV1_04.2692.V1.1, evm.TU.AsparagusV1_04.2809.V1.1, evm.TU.AsparagusV1_04.813.V1.1, evm.TU.AsparagusV1_05.1149.V1.1,
evm.TU.AsparagusV1_05.1510.V1.1, evm.TU.AsparagusV1_05.1688.V1.1, evm.TU.AsparagusV1_05.1868.V1.1, evm.TU.AsparagusV1_05.2763.V1.1, evm.TU.AsparagusV1_05.3212.V1.1, evm.TU.AsparagusV1_06.1269.V1.1, evm.TU.AsparagusV1_06.174.V1.1, evm.TU.AsparagusV1_06.2005.V1.1, evm.TU.AsparagusV1_07.2110.V1.1, evm.TU.AsparagusV1_07.2986.V1.1, evm.TU.AsparagusV1_07.3340.V1.1, evm.TU.AsparagusV1_07.3549.V1.1, evm.TU.AsparagusV1_07.3631.V1.1, evm.TU.AsparagusV1_07.692.V1.1, evm.TU.AsparagusV1_07.693.V1.1, evm.TU.AsparagusV1_07.801.V1.1, evm.TU.AsparagusV1_08.1118.V1.1, evm.TU.AsparagusV1_08.141.V1.1, evm.TU.AsparagusV1_08.1819.V1.1, evm.TU.AsparagusV1_08.1867.V1.1, evm.TU.AsparagusV1_08.1924.V1.1, evm.TU.AsparagusV1_08.2.V1.1, evm.TU.AsparagusV1_08.2236.V1.1, evm.TU.AsparagusV1_08.2568.V1.1, evm.TU.AsparagusV1_08.3491.V1.1,
evm.TU.AsparagusV1_09.1341.V1.1, evm.TU.AsparagusV1_09.1357.V1.1, evm.TU.AsparagusV1_09.1489.V1.1, evm.TU.AsparagusV1_09.268.V1.1, evm.TU.AsparagusV1_09.518.V1.1, evm.TU.AsparagusV1_09.865.V1.1, evm.TU.AsparagusV1_10.435.V1.1, evm.TU.AsparagusV1_10.596.V1.1

Pyruvate family (13):
evm.TU.AsparagusV1_02.1021.V1.1 evm.TU.AsparagusV1_08.1819.V1.1 evm.TU.AsparagusV1_03.2408.V1.1 evm.TU.AsparagusV1_07.2110.V1.1 evm.TU.AsparagusV1_02.1172.V1.1 evm.TU.AsparagusV1_08.2.V1.1 evm.TU.AsparagusV1_05.2763.V1.1 evm.TU.AsparagusV1_08.1867.V1.1 evm.TU.AsparagusV1_06.1269.V1.1 evm.TU.AsparagusV1_09.518.V1.1 evm.TU.AsparagusV1_03.1396.V1.1 evm.TU.AsparagusV1_05.1868.V1.1 evm.TU.AsparagusV1_Unassigned.879.V1.1

Serine family (15):
evm.TU.AsparagusV1_03.2015.V1.1, evm.TU.AsparagusV1_02.560.V1.1, evm.TU.AsparagusV1_05.3466.V1.1, evm.TU.AsparagusV1_04.5.V1.1, evm.TU.AsparagusV1_05.1696.V1.1, evm.TU.AsparagusV1_10.188.V1.1, evm.TU.AsparagusV1_05.3239.V1.1, evm.TU.AsparagusV1_03.2018.V1.1, evm.TU.AsparagusV1_03.3211.V1.1, evm.TU.AsparagusV1_02.668.V1.1, evm.TU.AsparagusV1_10.214.V1.1, evm.TU.AsparagusV1_07.2368.V1.1, evm.TU.AsparagusV1_01.301.V1.1, evm.TU.AsparagusV1_09.690.V1.1, evm.TU.AsparagusV1_10.189.V1.1

Shikimate family (48):
evm.TU.AsparagusV1_01.1307.V1.1, evm.TU.AsparagusV1_01.1847.V1.1, evm.TU.AsparagusV1_01.364.V1.1, evm.TU.AsparagusV1_01.547.V1.1, evm.TU.AsparagusV1_02.1975.V1.1, evm.TU.AsparagusV1_02.2048.V1.1, evm.TU.AsparagusV1_02.2294.V1.1, evm.TU.AsparagusV1_02.875.V1.1, evm.TU.AsparagusV1_03.1183.V1.1, evm.TU.AsparagusV1_03.1847.V1.1, evm.TU.AsparagusV1_03.2796.V1.1, evm.TU.AsparagusV1_03.2797.V1.1, evm.TU.AsparagusV1_03.2799.V1.1, evm.TU.AsparagusV1_03.288.V1.1, evm.TU.AsparagusV1_03.2895.V1.1, evm.TU.AsparagusV1_03.2896.V1.1, evm.TU.AsparagusV1_03.3125.V1.1, evm.TU.AsparagusV1_03.348.V1.1, evm.TU.AsparagusV1_03.364.V1.1, evm.TU.AsparagusV1_03.577.V1.1, evm.TU.AsparagusV1_04.1536.V1.1, evm.TU.AsparagusV1_04.2032.V1.1, evm.TU.AsparagusV1_04.3350.V1.1, evm.TU.AsparagusV1_05.1398.V1.1, evm.TU.AsparagusV1_05.1756.V1.1,
evm.TU.AsparagusV1_05.3379.V1.1, evm.TU.AsparagusV1_05.448.V1.1, evm.TU.AsparagusV1_05.451.V1.1, evm.TU.AsparagusV1_05.468.V1.1, evm.TU.AsparagusV1_05.850.V1.1, evm.TU.AsparagusV1_06.1450.V1.1, evm.TU.AsparagusV1_06.1533.V1.1, evm.TU.AsparagusV1_07.1027.V1.1, evm.TU.AsparagusV1_07.2673.V1.1, evm.TU.AsparagusV1_07.2738.V1.1, evm.TU.AsparagusV1_07.2791.V1.1, evm.TU.AsparagusV1_07.3.V1.1, evm.TU.AsparagusV1_07.3173.V1.1, evm.TU.AsparagusV1_07.3498.V1.1, evm.TU.AsparagusV1_07.3603.V1.1, evm.TU.AsparagusV1_07.3879.V1.1, evm.TU.AsparagusV1_08.1790.V1.1, evm.TU.AsparagusV1_08.3112.V1.1, evm.TU.AsparagusV1_09.1444.V1.1, evm.TU.AsparagusV1_10.1927.V1.1, evm.TU.AsparagusV1_10.1931.V1.1, evm.TU.AsparagusV1_10.1950.V1.1, evm.TU.AsparagusV1_10.500.V1.1

MapMan bin: Amino acid metabolism > biosynthesis
Identifier: 4.1
Parent bin: Amino acid metabolism
Child terms with annotated genes: Amino acid metabolism > biosynthesis > glutamate family (42); Amino acid metabolism > biosynthesis > aspartate family (58); Amino acid metabolism > biosynthesis > pyruvate family (13); Amino acid metabolism > biosynthesis > serine family (15); Amino acid metabolism > biosynthesis > shikimate family (48)
